phosphatidylcholine biosynthesis I

Organism: Elaeis guineensis
Source: OilpalmCyc enzyme list, placed on PMN pathways by enzyme name (computationally predicted pathway/genome database)

Reactions in order:
1. choline + ATP => H+ + phosphocholine + ADP (EC 2.7.1.32; CHOLINE-KINASE-RXN)
   no enzyme is linked to this step in the database
2. H+ + phosphocholine + CTP => CDP-choline + diphosphate (EC 2.7.7.15; 2.7.7.15-RXN)
   enzyme: CTP:phosphocholine cytidylyltransferase, encoded by p5.00_sc00119_p0029, p5.00_sc00042_p0128
3. a 1,2-diacyl-sn-glycerol + CDP-choline => a phosphatidylcholine + CMP + H+ (EC 2.7.8.2; RXN-5781)
   enzyme: diacylglycerol cholinephosphotransferase, encoded by p5.00_sc00013_p0221, p5.00_sc00014_p0140, p5.00_sc00001_p0867

Genes (5): p5.00_sc00119_p0029, p5.00_sc00042_p0128, p5.00_sc00013_p0221, p5.00_sc00014_p0140, p5.00_sc00001_p0867

Identifier: PWY3O-450
Synonyms: CDP-choline pathway; Kennedy pathway
Pathway class: Phosphatidylcholine Biosynthesis
Evidence in the reference record: author statement, computational
References: PMID 16807089

Summary (from the reference record of this pathway):
General Background Phosphatidylcholine is one of the major constituents of membrane phospholipids in eukaryotes (see superpathway of phospholipid biosynthesis II (plants)). It is also present in the membranes of some bacteria. The phosphatidylcholine biosynthetic pathways vary among different organisms. At least four alternative routes have been reported in plants (see 1-4 below, [PMID 16666397, 16666464, 11115895, 7998981, 15147879]). Additional routes were reported in animals and yeast (see 1 and 5 below, [PMID 438165, 16246068] and reviewed in [PMID 18204095, 17010666]) and bacteria (see 1, 5 and 6 below, [PMID 10858449, 14756787] and reviewed in [PMID 14663079, 20656373]). 1) The first pathway (depicted here) is a branch of the Kennedy pathway for the de novo biosynthesis of phosphatidylethanolamine (a phosphatidylethanolamine) and phosphatidylcholine (a phosphatidylcholine) in eukaryotes (reviewed in [PMID 20503434]) (see also phosphatidylethanolamine biosynthesis II). 2) The second pathway (phosphatidylcholine biosynthesis II) depends on three consecutive N-methylation steps that are carried out on phospho-bases, phosphoethanolamine, phospho-N-methylethanolamine, and phospho-N-dimethylethanolamine. 3) The third pathway (phosphatidylcholine biosynthesis III) depends on an initial N-methylation with phospho-base phosphoethanolamine, and followed by two downstream N-methylations on phosphatidyl-bases, phosphatidyl-N-methylethanolamine and phosphatidyl-N-dimethylethanolamine. In plants, phosphatidyl-N-methylethanolamine is believed to be derived from CDP-methylethanolamine, whereas in animals, it is a direct methylation product from phosphatidylethanolamine [PMID 438165]. 4) The fourth pathway (phosphatidylcholine biosynthesis IV) depends on two N-methylations with phospho-base phosphoethanolamine and phospho-N-methylethanolamine, followed by a downstream N-methylation on phosphatidyl-base phosphatidyl-N-dimethylethanolamine. 5) The fifth pathway (phosphatidylcholine biosynthesis V) depends on the direct conversion of the phosphatidyl-base phosphatidylethanolamine to phosphatidylcholine by successive methylations. 6) The sixth pathway (phosphatidylcholine biosynthesis VI) involves a one-step direct condensation of choline with CDP-diacylglycerol to form phosphatidylcholine by the bacterial enzyme phosphatidylcholine synthase (EC 2.7.8.24). About This Pathway This pathway depends on choline kinase and on the availability of choline. Animals obtain choline, an essential nutrient, primarily from the diet. They can also produce choline by conversion of phosphatidylethanolamine to phosphatidylcholine (see 5 above) followed by catabolism of phosphatidylcholine to choline (see pathway phospholipases) (reviewed in [PMID 18204095]). The yeast Saccharomyces cerevisiae also utilizes the pathway shown here, although the methylation pathway shown in phosphatidylcholine biosynthesis V is its primary pathway. In the pathway shown here, either exogenous choline is taken up by active transport, or endogenous choline can be obtained from phosphatidylcholine turnover (reviewed in [PMID 17010666, 16246068]). It is generally accepted that plants produce phosphatidylcholine via a mixed CDP-choline and methylation pathway (in [PMID 15147879]) (see pathway superpathway of phosphatidylcholine biosynthesis). Choline kinase activity has been reported from a number of plants such as Arabidopsis [PMID 15147879], soybean [PMID 8934624] and castor bean [PMID 2925673]. In Arabidopsis, this pathway is significant when the plants are under salt stress [PMID 2925673]. In addition, this pathway has been identified in the bacterium Treponema denticola [PMID 14756787].
